MapMan bin: RNA processing > messenger ribonucleoparticle (mRNP) export > mRNP remodeling > LOS4 helicase-regulatory factor (GLE1)
Species: Zea mays
Database: MapMan bin assignment (PLAZA 5.0)
Identifier: 16.10.3.2
Parent bin: RNA processing > messenger ribonucleoparticle (mRNP) export > mRNP remodeling

Genes assigned to this bin (2):
- LOC103625787 (protein GLE1)
- LOC103644232 (protein GLE1)
